CoA synthesis in Lactobacillus animalis ERR2221125
Subsystem of AGORA2 Lactobacillus animalis ERR2221125, a genome-scale metabolic model of Lactobacillus animalis ERR2221125, version 2.01. It holds 7 reactions and 5 genes.
Reactions are grouped by the subsystem they have in other AGORA2 strains.

- apoprotein + CoA -> acyl carrier protein + H+ + adenosine 3,5-bismonophosphate(4-) in the cytoplasm. acyl-carrier protein synthase (EC 2.7.8.7), encoded by ERR2221125.contigs.RAST.CDS.638. MetaNetX MNXR81542.
- ATP + (R)-Pantothenate -> D-4-Phosphopantothenate + ADP + H+ in the cytoplasm. Pantothenate Kinase (EC 2.7.1.33), encoded by ERR2221125.contigs.RAST.CDS.86. Rhea 16376; KEGG R03018; MetaNetX MNXR103050.
- D-4-Phosphopantothenate + ATP + L-cysteine -> N-((R)-4-Phosphopantothenoyl)-L-cysteine + AMP + H+ + Diphosphate in the cytoplasm. Phosphopantothenate-Cysteine Ligase (EC 6.3.2.-, 6.3.2.5), encoded by ERR2221125.contigs.RAST.CDS.715. Rhea 25159; KEGG R04230; MetaNetX MNXR103120.
- N-((R)-4-Phosphopantothenoyl)-L-cysteine + H+ -> CO2 + Pantetheine 4-phosphate in the cytoplasm. Phosphopantothenoylcysteine Decarboxylase (EC 4.1.1.36), encoded by ERR2221125.contigs.RAST.CDS.715 and ERR2221125.contigs.RAST.CDS.715. Rhea 16796; KEGG R03269; MetaNetX MNXR103098.
- ATP + H+ + Pantetheine 4-phosphate -> Dephospho-CoA + Diphosphate in the cytoplasm. Phosphopantetheine Adenylyltransferase (Ec 2.7.7.3), encoded by ERR2221125.contigs.RAST.CDS.1623. MetaNetX MNXR4514.
- ATP + Dephospho-CoA -> ADP + CoA + H+ in the cytoplasm. Dephospho Coenzyme A Kinase (EC 2.7.1.24), encoded by ERR2221125.contigs.RAST.CDS.846. Rhea 18248; KEGG R00130; MetaNetX MNXR97762.
- D-4-Phosphopantothenate + CTP + L-cysteine -> N-((R)-4-Phosphopantothenoyl)-L-cysteine + CMP + H+ + Diphosphate in the cytoplasm. (R)-4-Phosphopantothenate:L-Cysteine Ligase Ec:6.3.2.5, encoded by ERR2221125.contigs.RAST.CDS.715. MetaNetX MNXR4400.